Vesicle trafficking > post-Golgi trafficking > vesicle tethering > Golgin-mediated tethering > golgin (CASP)
Cucumis sativus L., MapMan bin assignment (PLAZA 5.0)

Identifier: 22.3.4.10.2
Parent bin: Vesicle trafficking > post-Golgi trafficking > vesicle tethering > Golgin-mediated tethering

Genes assigned to this bin (1):
- CsaV3_1G043510
